D-Arginine and D-ornithine metabolism in Mycobacterium paraffinicum
Subsystem of 53378.3 (emmamglass/ProbioticsAndWomensHealth), a genome-scale metabolic model of Mycobacterium paraffinicum. It holds 5 reactions and 26 genes.
The model file names no subsystems; reactions are grouped by the subsystem or pathway that their identifiers have in BiGG, VMH, KEGG or MetaCyc, so a group may be only a fragment of its pathway.
The model names genes by KEGG entries, such as myo:OEM_09330. These are probably homologs, not this organism's own genes.

1. D-Threo-2,4-Diaminopentanoate:Nadp+ Oxidoreductase(Deaminating) (rxn02931_c), EC 1.4.1.12
   2,4-Diaminopentanoate + H2O + NADP <-> 2-Amino-4-oxopentanoate + NADPH + NH3 + H+  (cytosol)
   Genes: myo:OEM_09330 or myo:OEM_49800 or mfj:MFLOJ_58430 or mhas:MHAS_03947 or mdu:MDUV_00200 or mmal:CKJ54_01475 or mit:OCO_18780 or mmal:CKJ54_08090 or mcht:MCHIJ_06410 or msa:Mycsm_00628 or mrh:MycrhN_6198 or mia:OCU_18940 or mrh:MycrhN_6170 or fri:FraEuI1c_2679 or mmal:CKJ54_07795 or mye:AB431_14135 or fri:FraEuI1c_3280 or mpa:MAP_0332 or mfj:MFLOJ_25310 or mmm:W7S_11875 or mav:MAV_4999 or mia:OCU_19060 or mfj:MFLOJ_19600 or mpa:MAP_2013c

2. D-threo-2,4-diaminopentanoate:NAD+ oxidoreductase (deaminating) (rxn02930_c), EC 1.4.1.12
   H2O + NAD + 2,4-Diaminopentanoate <-> NADH + NH3 + H+ + 2-Amino-4-oxopentanoate  (cytosol)
   Genes: myo:OEM_09330 or myo:OEM_49800 or mfj:MFLOJ_58430 or mhas:MHAS_03947 or mdu:MDUV_00200 or mmal:CKJ54_01475 or mit:OCO_18780 or mmal:CKJ54_08090 or mcht:MCHIJ_06410 or msa:Mycsm_00628 or mrh:MycrhN_6198 or mia:OCU_18940 or mrh:MycrhN_6170 or fri:FraEuI1c_2679 or mmal:CKJ54_07795 or mye:AB431_14135 or fri:FraEuI1c_3280 or mpa:MAP_0332 or mfj:MFLOJ_25310 or mmm:W7S_11875 or mav:MAV_4999 or mia:OCU_19060 or mfj:MFLOJ_19600 or mpa:MAP_2013c

3. Ornithine Racemase (rxn00472_c), EC 5.1.1.10, 5.1.1.12, 5.1.1.9
   Ornithine <-> D-Ornithine  (cytosol)
   Genes: msal:DSM43276_02811

4. D-Ornithine:oxygen oxidoreductase (deaminating) (rxn01778_c), EC 1.4.3.3
   H2O + O2 + D-Ornithine -> 2-Oxo-5-aminovalerate + NH3 + H2O2  (cytosol)
   Genes: mir:OCQ_24850

5. D-Arginine:oxygen oxidoreductase (deaminating) (rxn02091_c), EC 1.4.3.3
   D-Arginine + H2O + O2 -> 2-Oxo-5-guanidinopentanoate + NH3 + H2O2  (cytosol)
   Genes: mir:OCQ_24850

Genes: myo:OEM_09330, myo:OEM_49800, mfj:MFLOJ_58430, mhas:MHAS_03947, mdu:MDUV_00200, mmal:CKJ54_01475, mit:OCO_18780, mmal:CKJ54_08090, mcht:MCHIJ_06410, msa:Mycsm_00628, mrh:MycrhN_6198, mia:OCU_18940, mrh:MycrhN_6170, fri:FraEuI1c_2679, mmal:CKJ54_07795, mye:AB431_14135, fri:FraEuI1c_3280, mpa:MAP_0332, mfj:MFLOJ_25310, mmm:W7S_11875, mav:MAV_4999, mia:OCU_19060, mfj:MFLOJ_19600, mpa:MAP_2013c, msal:DSM43276_02811, mir:OCQ_24850